# Porphyrin metabolism - Agrobacterium radiobacter
KEGG pathway arai00860
Organism: Agrobacterium radiobacter (Prokaryotes > Bacteria > Alphaproteobacteria > Agrobacterium)
Genes are placed on KEGG's reference pathway by orthology. The organism may not use every step.
Only part of this genome's gene assignments is listed here.
Class: Metabolism > Metabolism of cofactors and vitamins

Heme biosynthesis, plants and bacteria, glutamate => heme (module M00121, partly present):
Step 1: L-Glutamate => L-Glutamyl-tRNA(Glu). tRNA(Glu) + L-Glutamate + ATP <=> L-Glutamyl-tRNA(Glu) + Diphosphate + AMP (R05578, EC 6.1.1.17). Catalysed by glutamyl-tRNA synthetase: gltX (ACN9MK_15595).
Step 2: L-Glutamyl-tRNA(Glu) => (S)-4-Amino-5-oxopentanoate. Reaction R04109.
Step 3: (S)-4-Amino-5-oxopentanoate => 5-Aminolevulinate. Reaction R02272.
Step 4: 5-Aminolevulinate => Porphobilinogen. 2 5-Aminolevulinate <=> Porphobilinogen + 2 H2O (R00036, EC 4.2.1.24). Catalysed by porphobilinogen synthase: hemB (ACN9MK_04400).
Step 5: Porphobilinogen => Hydroxymethylbilane. 4 Porphobilinogen + H2O <=> Hydroxymethylbilane + 4 Ammonia (R00084, EC 2.5.1.61). Catalysed by hydroxymethylbilane synthase: hemC (ACN9MK_11675).
Step 6: Hydroxymethylbilane => Uroporphyrinogen III. Reaction R03165.
Step 7: Uroporphyrinogen III => Coproporphyrinogen III. Uroporphyrinogen III <=> Coproporphyrinogen III + 4 CO2 (R03197, EC 4.1.1.37). Catalysed by uroporphyrinogen decarboxylase: hemE (ACN9MK_12595).
Step 8: Coproporphyrinogen III => Protoporphyrinogen IX. Coproporphyrinogen III + Oxygen <=> Protoporphyrinogen IX + 2 CO2 + 2 H2O (R03220, EC 1.3.3.3). Catalysed by coproporphyrinogen III oxidase: hemF (ACN9MK_09525). Alternatively: Coproporphyrinogen III + 2 S-Adenosyl-L-methionine <=> Protoporphyrinogen IX + 2 CO2 + 2 L-Methionine + 2 5'-Deoxyadenosine (R06895, EC 1.3.98.3). Catalysed by oxygen-independent coproporphyrinogen III oxidase: hemN (ACN9MK_06380).
Step 9: Protoporphyrinogen IX => Protoporphyrin. Protoporphyrinogen IX + 3 Acceptor <=> Protoporphyrin + 3 Reduced acceptor (R12605, EC 1.3.99.-). Catalysed by protoporphyrinogen IX oxidase: hemJ (ACN9MK_12590).
Step 10: Protoporphyrin => Heme. Protoporphyrin + Fe2+ <=> Heme + 2 H+ (R00310, EC 4.98.1.1). Catalysed by protoporphyrin/coproporphyrin ferrochelatase: hemH (ACN9MK_20090).

Cobalamin biosynthesis, cobyrinate a,c-diamide => cobalamin (module M00122, partly present):
Step 1: Cob(II)yrinate a,c diamide => Adenosyl cobyrinate a,c diamide. 2 ATP + 2 Cob(II)yrinate a,c diamide + [Reduced NADPH---hemoprotein reductase] <=> 2 Triphosphate + 2 Adenosyl cobyrinate a,c diamide + [Oxidized NADPH---hemoprotein reductase] (R12184, EC 2.5.1.17). Catalysed by cob(I)alamin adenosyltransferase: cobO (ACN9MK_12460).
Step 2: Adenosyl cobyrinate a,c diamide => Adenosyl cobyrinate hexaamide. Reaction R05225.
Step 3: Adenosyl cobyrinate hexaamide => Adenosyl cobinamide. ATP + Adenosyl cobyrinate hexaamide + (R)-1-Aminopropan-2-ol <=> ADP + Orthophosphate + Adenosyl cobinamide (R07302, EC 6.3.1.10). Catalysed by cobalamin biosynthesis protein CobC: cobD (ACN9MK_12475).
Step 4: Adenosyl cobinamide => Adenosyl cobinamide phosphate. Adenosyl cobinamide + ATP <=> Adenosyl cobinamide phosphate + ADP (R05221, EC 2.7.1.156). Catalysed by adenosylcobinamide kinase / adenosylcobinamide-phosphate guanylyltransferase: cobU (ACN9MK_06135). Alternatively: Adenosyl cobinamide + GTP <=> Adenosyl cobinamide phosphate + GDP (R06558, EC 2.7.1.156). Catalysed by adenosylcobinamide kinase / adenosylcobinamide-phosphate guanylyltransferase: cobU.
  Alternative to steps 3-4: Adenosyl cobyrinate hexaamide => Adenosyl cobinamide phosphate. Adenosyl cobyrinate hexaamide + D-1-Aminopropan-2-ol O-phosphate + ATP <=> Adenosyl cobinamide phosphate + ADP + Orthophosphate (R06529, EC 6.3.1.10). Catalysed by cobalamin biosynthesis protein CobC: cobD.
Step 5: Adenosyl cobinamide phosphate => Adenosine-GDP-cobinamide. Adenosyl cobinamide phosphate + GTP <=> Adenosine-GDP-cobinamide + Diphosphate (R05222, EC 2.7.7.62). Catalysed by adenosylcobinamide kinase / adenosylcobinamide-phosphate guanylyltransferase: cobU.
Step 6: New starting compound: Dimethylbenzimidazole => N1-(5-Phospho-alpha-D-ribosyl)-5,6-dimethylbenzimidazole. Nicotinate D-ribonucleotide + Dimethylbenzimidazole <=> Nicotinate + N1-(5-Phospho-alpha-D-ribosyl)-5,6-dimethylbenzimidazole + H+ (R04148, EC 2.4.2.21). Catalysed by nicotinate-nucleotide--dimethylbenzimidazole phosphoribosyltransferase: cobT (ACN9MK_07790).
Step 7: N1-(5-Phospho-alpha-D-ribosyl)-5,6-dimethylbenzimidazole => alpha-Ribazole. Reaction R04594.
Step 8: Adenosine-GDP-cobinamide + alpha-Ribazole => Cobamide coenzyme. Reaction R05223.

Siroheme biosynthesis, glutamyl-tRNA => siroheme (module M00846, partly present):
Step 1: L-Glutamyl-tRNA(Glu) => (S)-4-Amino-5-oxopentanoate. Reaction R04109.
Step 2: (S)-4-Amino-5-oxopentanoate => 5-Aminolevulinate. Reaction R02272.
Step 3: 5-Aminolevulinate => Porphobilinogen. Reaction R00036 (hemB), as in step 4 of module M00121.
Step 4: Porphobilinogen => Hydroxymethylbilane. Reaction R00084 (hemC), as in step 5 of module M00121.
Step 5: Hydroxymethylbilane => Uroporphyrinogen III. Reaction R03165.
Step 6: Uroporphyrinogen III => Precorrin 2. 2 S-Adenosyl-L-methionine + Uroporphyrinogen III <=> 2 S-Adenosyl-L-homocysteine + Precorrin 2 (R03194, EC 2.1.1.107). Catalysed by uroporphyrin-III C-methyltransferase / precorrin-2 dehydrogenase / sirohydrochlorin ferrochelatase: cysG (ACN9MK_05660), cysG (ACN9MK_19075); uroporphyrin-III C-methyltransferase: cobA (ACN9MK_12395).
Step 7: Precorrin 2 => Sirohydrochlorin. Precorrin 2 + NAD+ <=> Sirohydrochlorin + NADH + H+ (R03947, EC 1.3.1.76). Catalysed by uroporphyrin-III C-methyltransferase / precorrin-2 dehydrogenase / sirohydrochlorin ferrochelatase: cysG.
Step 8: Sirohydrochlorin => Siroheme. Siroheme + 2 H+ <=> Fe2+ + Sirohydrochlorin (R02864, EC 4.99.1.4). Catalysed by uroporphyrin-III C-methyltransferase / precorrin-2 dehydrogenase / sirohydrochlorin ferrochelatase: cysG.

Further reactions:
  Cobalt-precorrin 4 => Cobalt-precorrin 5A. Cobalt-precorrin 4 + S-Adenosyl-L-methionine <=> Cobalt-precorrin 5A + S-Adenosyl-L-homocysteine (R05810, EC 2.1.1.271). Catalysed by precorrin-4/cobalt-precorrin-4 C11-methyltransferase: cobM (ACN9MK_12405).
  Cobalt-dihydro-precorrin 6 => Cobalt-precorrin 7. Cobalt-dihydro-precorrin 6 + S-Adenosyl-L-methionine <=> Cobalt-precorrin 7 + S-Adenosyl-L-homocysteine + CO2 (R07774, EC 2.1.1.196). Catalysed by precorrin-6B C5,15-methyltransferase / cobalt-precorrin-6B C5,C15-methyltransferase: cbiE (ACN9MK_12415).
  Cobalt-precorrin 7 => Cobalt-precorrin 8. Cobalt-precorrin 7 + S-Adenosyl-L-methionine <=> Cobalt-precorrin 8 + S-Adenosyl-L-homocysteine (R07775, EC 2.1.1.289). Catalysed by precorrin-6B C5,15-methyltransferase / cobalt-precorrin-6B C5,C15-methyltransferase: cbiE.
  Precorrin 3A => Precorrin 3B. Precorrin 3A + Oxygen + NADH + H+ <=> Precorrin 3B + NAD+ + H2O (R05217, EC 1.14.13.83). Catalysed by precorrin-3B synthase: cobG (ACN9MK_12440).
  Precorrin 4 => Precorrin 5. S-Adenosyl-L-methionine + Precorrin 4 <=> S-Adenosyl-L-homocysteine + Precorrin 5 (R05181, EC 2.1.1.133). Catalysed by precorrin-4/cobalt-precorrin-4 C11-methyltransferase: cobM.
  Precorrin 6Y => Precorrin 8X. 2 S-Adenosyl-L-methionine + Precorrin 6Y <=> 2 S-Adenosyl-L-homocysteine + Precorrin 8X + CO2 (R05149, EC 2.1.1.132). Catalysed by precorrin-6B C5,15-methyltransferase / cobalt-precorrin-6B C5,C15-methyltransferase: cbiE.
  Hydrogenobyrinate a,c diamide => Cob(II)yrinate a,c diamide. Hydrogenobyrinate a,c diamide + Cobalt ion + ATP + H2O <=> Cob(II)yrinate a,c diamide + Orthophosphate + ADP + H+ (R05227, EC 6.6.1.2). Catalysed by cobaltochelatase CobS: cobS (ACN9MK_20680); cobaltochelatase CobT: cobT (ACN9MK_20685).
  Coproporphyrin III => Fe-coproporphyrin III. Fe-coproporphyrin III + 2 H+ <=> Coproporphyrin III + Fe2+ (R11329, EC 4.99.1.9). Catalysed by protoporphyrin/coproporphyrin ferrochelatase: hemH.
  Glycine => 5-Aminolevulinate. Succinyl-CoA + Glycine <=> 5-Aminolevulinate + CoA + CO2 (R00830, EC 2.3.1.37). Catalysed by 5-aminolevulinate synthase: hemA (ACN9MK_11485).
  Cob(I)yrinate a,c diamide => Adenosyl cobyrinate a,c diamide. Cob(I)yrinate a,c diamide + ATP <=> Adenosyl cobyrinate a,c diamide + Triphosphate (R05220, EC 2.5.1.17). Catalysed by cob(I)alamin adenosyltransferase: cobO.
  Uroporphyrinogen I => Coproporphyrinogen I. Uroporphyrinogen I <=> Coproporphyrinogen I + 4 CO2 (R04972, EC 4.1.1.37). Catalysed by uroporphyrinogen decarboxylase: hemE.
  Fe2+ => Fe3+. Oxygen + 4 Fe2+ + 4 H+ <=> 4 Fe3+ + 2 H2O (R00078, EC 1.16.3.1). Catalysed by bacterioferritin: bfr (ACN9MK_12280).
  Heme => Heme O. Heme + H2O + trans,trans-Farnesyl diphosphate <=> Heme O + Diphosphate (R07411, EC 2.5.1.141). Catalysed by heme o synthase: cyoE (ACN9MK_02020).
  Cob(I)alamin => Cobamide coenzyme. ATP + Cob(I)alamin <=> Triphosphate + Cobamide coenzyme (R01492, EC 2.5.1.17). Catalysed by cob(I)alamin adenosyltransferase: cobO.
  Cobinamide => Adenosyl cobinamide. ATP + Cobinamide <=> Triphosphate + Adenosyl cobinamide (R07268, EC 2.5.1.17). Catalysed by cob(I)alamin adenosyltransferase: cobO.
